Valine, leucine and isoleucine biosynthesis in Candidatus Phytoplasma mali
Subsystem of KBase model GCF_000026205.1, a genome-scale metabolic model of Candidatus Phytoplasma mali. It holds 3 reactions.
The model file names no subsystems; reactions are grouped by the subsystem or pathway that their identifiers have in BiGG, VMH, KEGG or MetaCyc, so a group may be only a fragment of its pathway.

- H2O + Acetyl-CoA + 3-Methyl-2-oxobutanoate => CoA + H+ + 2-Isopropylmalate in the cytosol. acetyl-CoA:3-methyl-2-oxobutanoate C-acetyltransferase (thioester-hydrolysing, carboxymethyl-forming) (EC 2.3.3.13, 4.1.3.12), no gene assigned.
- 2,3-Dihydroxy-3-methylvalerate => H2O + 3MOP in the cytosol. (R)-2,3-Dihydroxy-3-methylpentanoate hydro-lyase (EC 4.2.1.9), no gene assigned.
- NADH + NH3 + H+ + 3MOP => H2O + NAD + L-Isoleucine in the cytosol. L-Isoleucine:NAD+ oxidoreductase(deaminating) (EC 1.4.1.9), no gene assigned.